Clusters of the STRING functional association network
Organism: Bos taurus

Profilin, and Regulation of transepithelial transport: PFN4, PFN1, ACTG1, VASP, ACTB, PFN3
Sequestering of actin monomers: SCIN, TMSB4X, GSN, ENSBTAP00000042213, E1BHJ0_BOVIN
Twinfilin, and CAP, conserved site, N-terminal: CAP2, ENSBTAP00000056693, ENSBTAP00000059700, TWF2, TWF1
Protein phosphatase Slingshot-like, and ADF/Cofilin: SSH3, CFL2, SSH1, CFL1, LIMK1, SSH2, LIMK2
Mixed, incl. Actin filament fragmentation, and Calponin family repeat: TAGLN2, TMSB10, WDR1, COTL1, DSTN, TPM4
Mixed, incl. WASH complex, and Formin-nucleated actin cable assembly: WASHC3, SPIRE2, WIPF1, FNBP1L, WASHC5, WIPF2, FAM21A, SPIRE1, TTC5, FMN2, FHDC1, JMY, FMN1, WASHC1, WASHC4, WIPF3
WASH complex, and Pistil-specific extensin-like protein: WASHC3, WIPF1, FNBP1L, WASHC5, WIPF2, FAM21A, FHDC1, WASHC1, WASHC4, WIPF3
Pistil-specific extensin-like protein, and Wiskott Aldrich syndrome homology region 2: WIPF1, FNBP1L, WIPF2, FHDC1, WIPF3
WASH complex: WASHC3, WASHC5, FAM21A, WASHC1, WASHC4
Formin-nucleated actin cable assembly, and Ureteric bud invasion: SPIRE2, SPIRE1, TTC5, FMN2, JMY, FMN1
Mixed, incl. CCDC144C-like, coiled-coil domain, and Regulation of mitotic cytokinesis: ANKRD53, ANKRD39, E1BPJ3_BOVIN, ASB16, F1N6K9_BOVIN, F1MCR1_BOVIN, F1MX15_BOVIN, ENSBTAP00000059723, ENSBTAP00000060076, ENSBTAP00000063044, ENSBTAP00000068728
CCDC144C-like, coiled-coil domain, and Ankyrin repeats: E1BPJ3_BOVIN, F1N6K9_BOVIN, F1MCR1_BOVIN, F1MX15_BOVIN, ENSBTAP00000059723, ENSBTAP00000068728
Mixed, incl. Class I myosin tail homology domain, and Uropod organization: SLAMF7, MYO1H, LCP1, MYO1F, TBX15, CORO1A, ARHGAP30, TNFAIP8L2, LAT2, ARHGAP4, LOC613822, RIPPLY3
Mixed, incl. Class I myosin tail homology domain, and Uropod organization: MYO1H, MYO1F, CORO1A, ARHGAP30, LAT2, ARHGAP4
Clathrin coat, and Eps15 homology domain: ENTHD1, HIP1, CLTA, HTT, CLTB, CLINT1, GAK, NECAP1, EHD2, ITSN1, ITSN2, SGIP1, EPS15, EPN1, EPN2, AP2A2, ENSBTAP00000059800, STON2, NECAP2, EPS15L1-2, CLTC, AP2B1, AP2A1, EPN3, ENSBTAP00000066314, ENSBTAP00000066465, ITSN2-2, AP2M1, EPS15L1, CLHC1, FCHO1, PICALM, AP2S1, FCHO2
Mixed, incl. Clathrin coat of coated pit, and Eps15 homology domain: HIP1, CLTA, HTT, CLTB, NECAP1, EHD2, ITSN1, ITSN2, SGIP1, EPS15, EPN1, EPN2, AP2A2, ENSBTAP00000059800, STON2, NECAP2, EPS15L1-2, CLTC, AP2B1, AP2A1, ENSBTAP00000066314, ENSBTAP00000066465, ITSN2-2, AP2M1, EPS15L1, FCHO1, AP2S1, FCHO2
EH domain, and Clathrin vesicle coat: NECAP1, ITSN1, ITSN2, SGIP1, EPS15, EPN1, EPN2, ENSBTAP00000059800, STON2, NECAP2, EPS15L1-2, ENSBTAP00000066314, ENSBTAP00000066465, ITSN2-2, EPS15L1, FCHO1, FCHO2
Mixed, incl. Epsin N-terminal homology (ENTH) domain, and NECAP, PHear domain: NECAP1, ITSN1, EPS15, EPN1, EPN2, EPS15L1-2, FCHO1
Mixed, incl. Eps15 homology domain, and Mu2, C-terminal domain: ITSN2, ENSBTAP00000059800, ENSBTAP00000066314, ENSBTAP00000066465, ITSN2-2, EPS15L1
WNT5A-dependent internalization of FZD4, and Sla2 family: HIP1, CLTA, HTT, CLTB, EHD2, AP2A2, CLTC, AP2B1, AP2A1, AP2M1, AP2S1
AP-2 adaptor complex: AP2A2, AP2B1, AP2A1, AP2M1, AP2S1
Clathrin-coated pit assembly, and Epsin N-terminal homology (ENTH) domain: ENTHD1, CLINT1, GAK, EPN3, CLHC1, PICALM
AP-type membrane coat adaptor complex: AP3M2, AP3S2, AP4M1, AP3B1, AP5S1, AP5M1, AP1S2, AP3M1, F1N380_BOVIN, AP1G2, AP3B2, AP4E1, AP5B1, AP1S3, AP3S1, AP4S1, AP1M1, AP4B1, AP1G1, AP1B1, AP3D1, AP1M2, AP1S1
Lysosome Vesicle Biogenesis: AP4M1, AP5S1, AP5M1, AP1S2, AP1G2, AP4E1, AP5B1, AP1S3, AP4S1, AP1M1, AP4B1, AP1G1, AP1B1, AP1M2, AP1S1
AP-1 adaptor complex, and Clathrin adaptor, mu subunit: AP1S2, AP1G2, AP1S3, AP1M1, AP1G1, AP1B1, AP1M2, AP1S1
Mixed, incl. Protein C19orf12, and Ubiquitin D: TCF19, C23H6orf136, NRM, SFTA2, C18H19orf12, ABCF1, RNF39, ENSBTAP00000071257
AP-4 adaptor complex: AP4M1, AP5M1, AP4E1, AP4S1, AP4B1
Anterograde synaptic vesicle transport: AP3M2, AP3S2, AP3B1, AP3M1, AP3B2, AP3S1, AP3D1
Mixed, incl. Plasma membrane tubulation, and BAR domain: HCLS1, WASL, BIN3, SNX9, ARHGEF38, DNMBP, PACSIN3, SNX33, ARHGEF37, FCHSD1, ARHGAP9, FCHSD2, ARHGAP44, DNM1, SNX18, PACSIN2, STK10, COBL, OPHN1, PACSIN1, BIN2, GAS7, BIN1, AMPH, MTSS2, DNM2, DNM3
Sorting nexin 9 family, and Dynamin, GTPase: HCLS1, WASL, SNX9, SNX33, DNM1, SNX18, BIN1, AMPH, DNM2, DNM3
Negative regulation of membrane tubulation, and Dynamin, GTPase: HCLS1, WASL, DNM1, DNM2, DNM3
Mixed, incl. FCH domain, and BAR domain: PACSIN3, ARHGEF37, FCHSD1, FCHSD2, ARHGAP44, PACSIN2, STK10, COBL, OPHN1, PACSIN1, MTSS2
Mixed, incl. BAR domain, and Polo kinase kinase: ARHGEF37, FCHSD1, ARHGAP44, STK10, MTSS2
Mixed, incl. ArfGAP domain superfamily, and Small GTPase superfamily, ARF type: ASAP2, GGA2, GGA1, CCDC185, ARF1, ARL1, ASAP3, ARL4D, M6PR, CYTH4, ZFP69, CNST, LRP3, ARF6, ASAP1, SORCS1, CYTH2, ARFIP1, ARF2, ADAP1, CYTH1, ARFIP2, GGA3, AGFG2, CYTH3, ACAP1
Mixed, incl. ASAP, PH domain, and Sec7 domain superfamily: ASAP2, ARF1, ASAP3, ARL4D, CYTH4, ARF6, ASAP1, CYTH2, ARF2, ADAP1, CYTH1, AGFG2, CYTH3, ACAP1
ADP-ribosylation factor 1-5, and Activation of phospholipase D activity: ARF1, ARF6, CYTH2, ARF2, CYTH3
ASAP, PH domain, and ADAP, PH domain 1: ASAP2, ASAP3, ASAP1, ADAP1, AGFG2, ACAP1
N-terminal extension of GAT domain, and Connexin binding: GGA2, GGA1, M6PR, CNST, LRP3, GGA3
Clathrin binding, and PDZ domain-containing protein GIPC1/2/3: GIPC1, LDLRAP1, STON1, SLC2A8, TOLLIP, SNAP91, LDLR, DAB2, MYO6, SYT8, ENSBTAP00000057875, SYT9, LMTK2, SYT2, GIPC3, TOM1, SYT11
Dense core granule, and Calcium ion regulated lysosome exocytosis: SNAP91, SYT8, SYT9, SYT2, SYT11
